Phosphotransferase system (PTS) - Salinivibrio kushneri
KEGG pathway sks02060
Organism: Salinivibrio kushneri (Prokaryotes > Bacteria > other Gammaproteobacteria > Salinivibrio)
Projected from a reference pathway through KEGG orthologs, so not all of it need apply to this organism.
Class: Environmental Information Processing > Membrane transport

The phosphoenolpyruvate (PEP)-dependent phosphotransferase system (PTS) is a major mechanism used by bacteria for uptake of carbohydrates, particularly hexoses, hexitols, and disaccharides, where the source of energy is from PEP. The PTS consists of two general components, enzyme I (EI) and histidine phosphocarrier protein (HPr), and of membrane-bound sugar specific permeases (enzymes II). Each enzyme II (EII) complex consists of one or two hydrophobic integral membrane domains (domains C and D) and two hydrophilic domains (domains A and B). EII complexes may exist as distinct proteins or as a single multidomain protein. The PTS catalyzes the uptake of carbohydrates and their conversion into their respective phosphoesters during transport. There are four successive phosphoryl transfers in the PTS. Initial autophosphorylation of EI, using PEP as a substrate, is followed by transfer of the phosphoryl group from EI to HPr. EIIA catalyzes the self-phosphoryl transfer from HPr after which the phosphoryl group is transferred to histidine or cysteine residues of EIIB. The sugar is transported through the membrane-bound EIIC and is phosphorylated by the appropriate sugar-specific EIIB.

Interactions and regulation (reference wiring, genes placed by orthology):
- ptsI activates ptsH by phosphorylation.
- ptsH activates the complex of FCN78_03820 [crr] + ptsG, FCN78_04635 [nagE], FCN78_03820 [crr], FCN78_14075 [scrA] and the complex of treB + FCN78_03820 [crr] by phosphorylation.
- The complex of FCN78_03820 [crr] + ptsG is linked to D-Glucose 6-phosphate (relation type not given).
- FCN78_04635 [nagE] is linked to N-Acetyl-D-glucosamine 6-phosphate (relation type not given).
- FCN78_03820 [crr] is linked to Maltose 6'-phosphate/D-Glucose 6-phosphate (relation type not given).
- FCN78_14075 [scrA] is linked to Sucrose 6-phosphate (relation type not given).
- FCN78_03820 [crr] is linked to Arbutin 6-phosphate/Salicin 6-phosphate/6-Phospho-beta-D-glucosyl-(1,4)-D-glucose (relation type not given).
- FCN78_03820 [crr] is linked to N-Acetylmuramic acid 6-phosphate (relation type not given).
- The complex of treB + FCN78_03820 [crr] is linked to alpha,alpha'-Trehalose 6-phosphate (relation type not given).
- ptsI activates ptsH/FCN78_06870 [fruB] by phosphorylation.
- ptsH/FCN78_06870 [fruB] activates fruA by phosphorylation.
- D-Glucose is linked to the complex of FCN78_03820 [crr] + ptsG (relation type not given).
- pfkB is linked to beta-D-Fructose 1,6-bisphosphate (relation type not given).
- N-Acetyl-D-glucosamine is linked to FCN78_04635 [nagE] (relation type not given).
- Maltose/D-Glucose is linked to FCN78_03820 [crr] (relation type not given).
- ptsP activates FCN78_01795 [ptsO] by phosphorylation.
- FCN78_01795 [ptsO] activates ptsN by phosphorylation.
- Sucrose is linked to FCN78_14075 [scrA] (relation type not given).
- Arbutin/Salicin/Cellobiose is linked to FCN78_03820 [crr] (relation type not given).
- Nitrogen is linked to ptsN (relation type not given).
- alpha,alpha-Trehalose is linked to the complex of treB + FCN78_03820 [crr] (relation type not given).
- N-Acetylmuramate is linked to FCN78_03820 [crr] (relation type not given).

Genes:
- ptsI (FCN78_03825): phosphoenolpyruvate-protein phosphotransferase PtsI [K08483; EC 2.7.3.9]
- ptsH (FCN78_03830): phosphocarrier protein Hpr [K02784]
- FCN78_03820: PTS glucose transporter subunit IIA [K02777; EC 2.7.1.-]
- ptsG (FCN78_08200): PTS glucose transporter subunit IIBC [K02779; EC 2.7.1.199]
- FCN78_04635: PTS glucose transporter subunit IIBC [K02804; EC 2.7.1.193]
- FCN78_14075: PTS maltose transporter subunit IIBC [K02810; EC 2.7.1.211]
- FCN78_10890: alpha-glucoside-specific phosphotransferase enzyme IIB component [K02750; EC 2.7.1.208, 2.7.1.-]
- treB (FCN78_11300): PTS trehalose transporter subunit IIBC [K02819; EC 2.7.1.201]
- FCN78_06870: fused PTS fructose transporter subunit IIA/HPr protein [K11183; EC 2.7.1.202]
- fruA (FCN78_06860): PTS fructose transporter subunit IIBC [K02770; EC 2.7.1.202]
- pfkB (FCN78_06865): 1-phosphofructokinase [K00882; EC 2.7.1.56]
- ptsP (FCN78_10860): phosphoenolpyruvate--protein phosphotransferase [K08484; EC 2.7.3.9]
- FCN78_01795: HPr family phosphocarrier protein [K08485]
- ptsN (FCN78_01805): PTS IIA-like nitrogen regulatory protein PtsN [K02806; EC 2.7.1.-]
